Organism: Singulisphaera acidiphila DSM 18658. Proteins placed by automatic annotation (unreviewed entries).

Sub-pathway: isopentenyl diphosphate from 1-deoxy-D-xylulose 5-phosphate
Step 1 of 6: 1-deoxy-D-xylulose-5-phosphate reductoisomerase (EC 1.1.1.267). Genes: dxr (Sinac_2331, L0DCS9)
  2-C-methyl-D-erythritol 4-phosphate + NADP(+) = 1-deoxy-D-xylulose 5-phosphate + NADPH + H(+) [RHEA:13717]
Step 2 of 6: 2-C-methyl-D-erythritol 4-phosphate cytidylyltransferase (EC 2.7.7.60). Genes: ispD (Sinac_4863, L0DID5)
  2-C-methyl-D-erythritol 4-phosphate + CTP + H(+) = 4-CDP-2-C-methyl-D-erythritol + diphosphate [RHEA:13429]
Step 3 of 6: 4-(cytidine 5'-diphospho)-2-C-methyl-D-erythritol kinase (EC 2.7.1.148). Genes: ispE (Sinac_5418, L0DLM4)
  4-CDP-2-C-methyl-D-erythritol + ATP = 4-CDP-2-C-methyl-D-erythritol 2-phosphate + ADP + H(+) [RHEA:18437]
Step 4 of 6: 2-C-methyl-D-erythritol 2,4-cyclodiphosphate synthase (EC 4.6.1.12). Genes: ispF (Sinac_5255, L0DJI6)
  4-CDP-2-C-methyl-D-erythritol 2-phosphate = 2-C-methyl-D-erythritol 2,4-cyclic diphosphate + CMP [RHEA:23864]
Step 5 of 6: (E)-4-hydroxy-3-methylbut-2-enyl-diphosphate synthase (flavodoxin) (EC 1.17.7.3). Genes: ispG (Sinac_1923, L0DBQ6)
  (2E)-4-hydroxy-3-methylbut-2-enyl diphosphate + oxidized [flavodoxin] + H2O + 2 H(+) = 2-C-methyl-D-erythritol 2,4-cyclic diphosphate + reduced [flavodoxin] [RHEA:43604]
Step 6 of 6: 4-hydroxy-3-methylbut-2-enyl diphosphate reductase (EC 1.17.7.4). Genes: ispH (Sinac_5576, L0DLJ3)
  isopentenyl diphosphate + 2 oxidized [2Fe-2S]-[ferredoxin] + H2O = (2E)-4-hydroxy-3-methylbut-2-enyl diphosphate + 2 reduced [2Fe-2S]-[ferredoxin] + 2 H(+) [RHEA:24488]
  dimethylallyl diphosphate + 2 oxidized [2Fe-2S]-[ferredoxin] + H2O = (2E)-4-hydroxy-3-methylbut-2-enyl diphosphate + 2 reduced [2Fe-2S]-[ferredoxin] + 2 H(+) [RHEA:24825]
Step 6 of 6: 4-hydroxy-3-methylbut-2-enyl diphosphate reductase (EC 1.17.7.4). Genes: ispH (Sinac_3035, L0DES1)
  dimethylallyl diphosphate + 2 oxidized [2Fe-2S]-[ferredoxin] + H2O = (2E)-4-hydroxy-3-methylbut-2-enyl diphosphate + 2 reduced [2Fe-2S]-[ferredoxin] + 2 H(+) [RHEA:24825]
  isopentenyl diphosphate + 2 oxidized [2Fe-2S]-[ferredoxin] + H2O = (2E)-4-hydroxy-3-methylbut-2-enyl diphosphate + 2 reduced [2Fe-2S]-[ferredoxin] + 2 H(+) [RHEA:24488]

Pathway: isopentenyl diphosphate biosynthesis via DXP pathway (isoprenoid biosynthesis) in Singulisphaera acidiphila DSM 18658.
